Biotin biosynthesis in Lyngbya aestuarii BL J

Class: Cofactor biosynthesis. Proteins placed by automatic annotation (unreviewed entries).

Sub-pathway: biotin from 7,8-diaminononanoate
Step 1 of 2: dethiobiotin synthase (EC 6.3.3.3). Genes: bioD (M595_0225, U7QQ50)
  (7R,8S)-7,8-diammoniononanoate + CO2 + ATP = (4R,5S)-dethiobiotin + ADP + phosphate + 3 H(+) [RHEA:15805]
  (7R,8S)-8-amino-7-(carboxyamino)nonanoate + ATP = (4R,5S)-dethiobiotin + ADP + phosphate + H(+) [RHEA:63684]
Step 2 of 2: biotin synthase (EC 2.8.1.6). Genes: bioB (M595_1723, U7QJX8)
  (4R,5S)-dethiobiotin + (sulfur carrier)-SH + 2 reduced [2Fe-2S]-[ferredoxin] + 2 S-adenosyl-L-methionine = (sulfur carrier)-H + biotin + 2 5'-deoxyadenosine + 2 L-methionine + 2 oxidized [2Fe-2S]-[ferredoxin] [RHEA:22060]

Not placed at a step:
Member: 8-amino-7-oxononanoate synthase (EC 2.3.1.47). Genes: bioF (M595_4510, U7QGL6)
  6-carboxyhexanoyl-[ACP] + L-alanine + H(+) = (8S)-8-amino-7-oxononanoate + holo-[ACP] + CO2 [RHEA:42288]
Member: 8-amino-7-oxononanoate carboxylating dehydrogenase (EC 2.6.1.121). Genes: bioU (M595_4974, U7QD03)
  N(6)-[(2S,3R)-2-amino-8-carboxyoctan-3-yl]-L-lysyl-[protein] + CO2 + NADP(+) + H2O = (7R,8S)-8-amino-7-(carboxyamino)nonanoate + (S)-2-amino-6-oxohexanoyl-[protein] + NADPH + 3 H(+) [RHEA:63668]
  (8S)-8-amino-7-oxononanoate + L-lysyl-[protein] + CO2 = (7R,8S)-8-amino-7-(carboxyamino)nonanoate + (S)-2-amino-6-oxohexanoyl-[protein] + 2 H(+) [RHEA:63660]
  (8S)-8-amino-7-oxononanoate + L-lysyl-[protein] + NADPH + H(+) = N(6)-[(2S,3R)-2-amino-8-carboxyoctan-3-yl]-L-lysyl-[protein] + NADP(+) + H2O [RHEA:63664]
  N(6)-[(2S,3R)-2-amino-8-carboxyoctan-3-yl]-L-lysyl-[protein] + CO2 + NAD(+) + H2O = (7R,8S)-8-amino-7-(carboxyamino)nonanoate + (S)-2-amino-6-oxohexanoyl-[protein] + NADH + 3 H(+) [RHEA:63676]
  (8S)-8-amino-7-oxononanoate + L-lysyl-[protein] + NADH + H(+) = N(6)-[(2S,3R)-2-amino-8-carboxyoctan-3-yl]-L-lysyl-[protein] + NAD(+) + H2O [RHEA:63672]
